A KEGG organism pathway
Organism: Francisella noatunensis subsp. noatunensis (Prokaryotes > Bacteria > other Gammaproteobacteria > Francisella)
The steps and any description are KEGG's general ones. This genome's genes are matched to them by orthology.

[Reaction sequence 1]
(1) D-Fructose 6-phosphate + D-Glyceraldehyde 3-phosphate <=> D-Erythrose 4-phosphate + D-Xylulose 5-phosphate (R01067, EC 2.2.1.1). Catalysed by transketolase: tkt (FSC774_07155).
(2) D-Erythrose 4-phosphate + D-Fructose 6-phosphate <=> Sedoheptulose 7-phosphate + D-Glyceraldehyde 3-phosphate. Sedoheptulose 7-phosphate + D-Glyceraldehyde 3-phosphate <=> D-Erythrose 4-phosphate + D-Fructose 6-phosphate (R08575, EC 2.2.1.2). Catalysed by transaldolase: tal (FSC774_03595).
(3) Sedoheptulose 7-phosphate + D-Glyceraldehyde 3-phosphate <=> D-Ribose 5-phosphate + D-Xylulose 5-phosphate (R01641, EC 2.2.1.1). Catalysed by transketolase: tkt.
(4) D-Xylulose 5-phosphate <=> D-Ribulose 5-phosphate. D-Ribulose 5-phosphate <=> D-Xylulose 5-phosphate (R01529, EC 5.1.3.1). Catalysed by ribulose-phosphate 3-epimerase: rpe (FSC774_02500).
(5) D-Ribulose 5-phosphate <=> D-Ribose 5-phosphate. D-Ribose 5-phosphate <=> D-Ribulose 5-phosphate (R01056, EC 5.3.1.6). Catalysed by ribose 5-phosphate isomerase A: rpiA (FSC774_06190).

[Reaction sequence 2 (genes listed for only part of it)]
(1) beta-D-Glucose 6-phosphate => D-Glucono-1,5-lactone 6-phosphate. Reaction R02736 or R10907. No gene is listed for this step.
(2) D-Glucono-1,5-lactone 6-phosphate => 6-Phospho-D-gluconate. Reaction R02035. No gene is listed for this step.
(3) 6-Phospho-D-gluconate => D-Ribulose 5-phosphate. Reaction R01528 or R10221. No gene is listed for this step.
(4) D-Ribulose 5-phosphate <=> D-Xylulose 5-phosphate. Reaction R01529 (rpe), as in step 4 of reaction sequence 1.
(5) From the product of step 3: D-Ribulose 5-phosphate <=> D-Ribose 5-phosphate. Reaction R01056 (rpiA), as in step 5 of reaction sequence 1.
(6) D-Ribose 5-phosphate + D-Xylulose 5-phosphate <=> Sedoheptulose 7-phosphate + D-Glyceraldehyde 3-phosphate. Reaction R01641 (tkt), as in step 3 of reaction sequence 1.
(7) Sedoheptulose 7-phosphate + D-Glyceraldehyde 3-phosphate <=> D-Erythrose 4-phosphate + D-Fructose 6-phosphate. Reaction R08575 (tal), as in step 2 of reaction sequence 1.
(8) D-Erythrose 4-phosphate + D-Xylulose 5-phosphate <=> D-Fructose 6-phosphate + D-Glyceraldehyde 3-phosphate. Reaction R01067 (tkt), as in step 1 of reaction sequence 1.
(9) D-Fructose 6-phosphate <=> alpha-D-Glucose 6-phosphate. alpha-D-Glucose 6-phosphate <=> D-Fructose 6-phosphate (R13199, EC 5.3.1.9). Catalysed by glucose-6-phosphate isomerase: pgi (FSC774_05345).
(10) alpha-D-Glucose 6-phosphate <=> beta-D-Glucose 6-phosphate (R02739, EC 5.3.1.9). Catalysed by glucose-6-phosphate isomerase: pgi.

[Further reactions]
D-Fructose 1,6-bisphosphate <=> D-Glyceraldehyde 3-phosphate. D-Fructose 1,6-bisphosphate <=> Glycerone phosphate + D-Glyceraldehyde 3-phosphate (R01068, EC 4.1.2.13). Catalysed by fructose-bisphosphate aldolase, class II: FSC774_07135.
D-Ribose 5-phosphate <=> 5-Phospho-alpha-D-ribose 1-diphosphate. ATP + D-Ribose 5-phosphate <=> AMP + 5-Phospho-alpha-D-ribose 1-diphosphate (R01049, EC 2.7.6.1). Catalysed by ribose-phosphate pyrophosphokinase: FSC774_05690.
D-Fructose 1,6-bisphosphate => D-Fructose 6-phosphate. D-Fructose 1,6-bisphosphate + H2O <=> D-Fructose 6-phosphate + Orthophosphate (R00762, EC 3.1.3.11). Catalysed by fructose-1,6-bisphosphatase II: glpX (FSC774_01075).
alpha-D-Glucose 6-phosphate <=> beta-D-Fructose 6-phosphate (R02740, EC 5.3.1.9). Catalysed by glucose-6-phosphate isomerase: pgi.
alpha-D-Ribose 1-phosphate <=> D-Ribose 5-phosphate (R01057, EC 5.4.2.2, 5.4.2.7). Catalysed by phosphoglucomutase: FSC774_00885; phosphopentomutase: FSC774_08165.
2-Deoxy-D-ribose 1-phosphate <=> 2-Deoxy-D-ribose 5-phosphate (R02749, EC 5.4.2.7). Catalysed by phosphopentomutase: FSC774_08165.
2-Deoxy-D-ribose 5-phosphate <=> D-Glyceraldehyde 3-phosphate. 2-Deoxy-D-ribose 5-phosphate <=> D-Glyceraldehyde 3-phosphate + Acetaldehyde (R01066, EC 4.1.2.4). Catalysed by deoxyribose-phosphate aldolase: deoC (FSC774_08160).

[Compounds on the reference map, across all species]
Pyruvate; D-Glucose; D-Fructose 6-phosphate; D-Ribose 5-phosphate; D-Glyceraldehyde 3-phosphate; 5-Phospho-alpha-D-ribose 1-diphosphate; D-Ribose; 3-Phospho-D-glycerate; D-Glucono-1,5-lactone; D-Ribulose 5-phosphate; 2-Dehydro-3-deoxy-D-gluconate; beta-D-Glucose; D-Xylulose 5-phosphate; D-Gluconic acid; D-Glycerate; D-Erythrose 4-phosphate; 6-Phospho-D-gluconate; D-Fructose 1,6-bisphosphate; D-Glyceraldehyde; alpha-D-Ribose 1-phosphate; 2-Phospho-D-glycerate; alpha-D-Glucose 6-phosphate; 2-Deoxy-D-ribose 1-phosphate; 2-Deoxy-D-ribose 5-phosphate; D-Ribose 1,5-bisphosphate; beta-D-Glucose 6-phosphate; D-Ribulose 1,5-bisphosphate; 6-Phospho-2-dehydro-D-gluconate; D-Glucono-1,5-lactone 6-phosphate; Deoxyribose; Sedoheptulose; 2-Amino-2-deoxy-D-gluconate; 2-Dehydro-3-deoxy-6-phospho-D-gluconate; Sedoheptulose 7-phosphate; D-arabino-Hex-3-ulose 6-phosphate; 2-Keto-D-gluconic acid; D-Glucosaminate-6-phosphate

The pathway described above: Pentose phosphate pathway - Francisella noatunensis subsp. noatunensis
KEGG pathway fnn00030
Class: Metabolism > Carbohydrate metabolism

The pentose phosphate pathway is a process of glucose turnover that produces NADPH as reducing equivalents and pentoses as essential parts of nucleotides. There are two different phases in the pathway. One is irreversible oxidative phase in which glucose-6P is converted to ribulose-5P by oxidative decarboxylation, and NADPH is generated. The other is reversible non-oxidative phase in which phosphorylated sugars are interconverted to generate xylulose-5P, ribulose-5P, and ribose-5P. Phosphoribosyl pyrophosphate (PRPP) formed from ribose-5P is an activated compound used in the biosynthesis of histidine and purine/pyrimidine nucleotides. This pathway map also shows the Entner-Doudoroff pathway where 6-P-gluconate is dehydrated and then cleaved into pyruvate and glyceraldehyde-3P.

[Modules complete in this genome]
PRPP biosynthesis, ribose-5P => PRPP (M00005)
Pentose phosphate pathway, non-oxidative phase, fructose-6P => ribose-5P (M00007)

[Related pathways]
Glycolysis / Gluconeogenesis; Pentose and glucuronate interconversions; Galactose metabolism; Purine metabolism; Pyrimidine metabolism; Histidine metabolism; Glyoxylate and dicarboxylate metabolism; Vitamin B6 metabolism
